Organism: Bacterioplanes sanyensis. Proteins placed by automatic annotation (unreviewed entries).

Sub-pathway: L-glutamate 5-semialdehyde from L-glutamate
Step 1 of 2: glutamate 5-kinase (EC 2.7.2.11). Genes: proB (CHH28_09545, A0A222FJG6)
  L-glutamate + ATP = L-glutamyl 5-phosphate + ADP [RHEA:14877]
Step 2 of 2: glutamate-5-semialdehyde dehydrogenase (EC 1.2.1.41). Genes: proA (CHH28_19550, A0A222FPL2)
  L-glutamate 5-semialdehyde + phosphate + NADP(+) = L-glutamyl 5-phosphate + NADPH + H(+) [RHEA:19541]

Sub-pathway: L-proline from L-glutamate 5-semialdehyde
Step 1 of 1: pyrroline-5-carboxylate reductase (EC 1.5.1.2). Genes: proC (CHH28_05350, A0A222FGD9)
  L-proline + NAD(+) = (S)-1-pyrroline-5-carboxylate + NADH + 2 H(+) [RHEA:14105]
  L-proline + NADP(+) = (S)-1-pyrroline-5-carboxylate + NADPH + 2 H(+) [RHEA:14109]

Pathway: L-proline biosynthesis (amino-acid biosynthesis) in Bacterioplanes sanyensis.
